Organism: Bipolaris oryzae ATCC 44560. Proteins placed by automatic annotation (unreviewed entries).

Sub-pathway: D-glyceraldehyde 3-phosphate and glycerone phosphate from D-glucose
Step 1 of 4: hexokinase (EC 2.7.1.1). Genes: COCMIDRAFT_97017 (W6YZX8)
  a D-hexose + ATP = a D-hexose 6-phosphate + ADP + H(+) [RHEA:22740]
  D-fructose + ATP = D-fructose 6-phosphate + ADP + H(+) [RHEA:16125]
Step 2 of 4: glucose-6-phosphate isomerase (EC 5.3.1.9). Genes: pgi (COCMIDRAFT_2499, W6ZFE6)
  alpha-D-glucose 6-phosphate = beta-D-fructose 6-phosphate [RHEA:11816]
Step 3 of 4: 6-phosphofructokinase (EC 2.7.1.11). Genes: COCMIDRAFT_32384 (W7A2R3)
  beta-D-fructose 6-phosphate + ATP = beta-D-fructose 1,6-bisphosphate + ADP + H(+) [RHEA:16109]
Step 4 of 4: fructose-bisphosphate aldolase (EC 4.1.2.13). Genes: COCMIDRAFT_99553 (W6Z2I5), COCMIDRAFT_94048 (W6Z833), COCMIDRAFT_3912 (W6ZB43)
  beta-D-fructose 1,6-bisphosphate = D-glyceraldehyde 3-phosphate + dihydroxyacetone phosphate [RHEA:14729]

Sub-pathway: D-glyceraldehyde 3-phosphate from glycerone phosphate
Step 1 of 1: triose-phosphate isomerase (EC 5.3.1.1). Genes: COCMIDRAFT_26987 (W6YZJ1), COCMIDRAFT_7410 (W6YZV3)
  D-glyceraldehyde 3-phosphate = dihydroxyacetone phosphate [RHEA:18585]

Sub-pathway: pyruvate from D-glyceraldehyde 3-phosphate
Step 1 of 5: glyceraldehyde-3-phosphate dehydrogenase (phosphorylating) (EC 1.2.1.12); glyceraldehyde-3-phosphate dehydrogenase (NAD(P)(+)) (phosphorylating) (EC 1.2.1.59). Genes: COCMIDRAFT_2230 (W6ZG17)
  D-glyceraldehyde 3-phosphate + phosphate + NAD(+) = (2R)-3-phospho-glyceroyl phosphate + NADH + H(+) [RHEA:10300]
Step 3 of 5: phosphoglycerate mutase (2,3-diphosphoglycerate-dependent) (EC 5.4.2.11); phosphoglycerate mutase (2,3-diphosphoglycerate-independent) (EC 5.4.2.12). Genes: COCMIDRAFT_34121 (W6ZEY2)
  (2R)-2-phosphoglycerate = (2R)-3-phosphoglycerate [RHEA:15901]
Step 4 of 5: phosphopyruvate hydratase (EC 4.2.1.11). Genes: COCMIDRAFT_104101 (W6YXE2)
  (2R)-2-phosphoglycerate = phosphoenolpyruvate + H2O [RHEA:10164]
Step 5 of 5: pyruvate kinase (EC 2.7.1.40). Genes: COCMIDRAFT_24978 (W6ZI17)
  pyruvate + ATP = phosphoenolpyruvate + ADP + H(+) [RHEA:18157]

Not placed at a step:
Other members. Genes: COCMIDRAFT_92388 (W6Z4C0), COCMIDRAFT_22176 (W6ZJS6), COCMIDRAFT_21899 (W6ZKH2)

Pathway: glycolysis (carbohydrate degradation) in Bipolaris oryzae ATCC 44560.
